Peroxisome - Candidatus Fluviicola riflensis
KEGG pathway flu04146
Organism: Candidatus Fluviicola riflensis (Prokaryotes > Bacteria > Bacteroidota > Fluviicola)
Projected from a reference pathway through KEGG orthologs, so not all of it need apply to this organism.
Class: Cellular Processes > Transport and catabolism

Peroxisomes are essential organelles that play a key role in redox signalling and lipid homeostasis. They contribute to many crucial metabolic processes such as fatty acid oxidation, biosynthesis of ether lipids and free radical detoxification. The biogenesis of peroxisomes starts with the early peroxins PEX3, PEX16 and PEX19 and proceeds via several steps. The import of membrane proteins into peroxisomes needs PEX19 for recognition, targeting and insertion via docking at PEX3. Matrix proteins in the cytosol are recognized by peroxisomal targeting signals (PTS) and transported to the docking complex at the peroxisomal membrane. Peroxisomes' deficiencies lead to severe and often fatal inherited peroxisomal disorders (PD). PDs are usually classified in two groups. The first group is disorders of peroxisome biogenesis which include Zellweger syndrome, and the second group is single peroxisomal enzyme deficiencies.

Genes:
CHH17_13665: long-chain fatty acid--CoA ligase [K01897; EC 6.2.1.3]
CHH17_17720: hypothetical protein [K01897; EC 6.2.1.3]
CHH17_14040: isocitrate dehydrogenase (NADP(+)) [K00031; EC 1.1.1.42]
CHH17_08575: hydroxymethylglutaryl-CoA lyase [K01640; EC 4.1.3.4]
CHH17_14915: superoxide dismutase [K04564; EC 1.15.1.1]
